Organism: Humulus lupulus

Inferred computationally, by protein orthology, from the curated rice pathway; names of forms and residue numbers follow that pathway's proteins.

Steps:

Reaction 1: syn-copalyl diphosphate->stemar-13-ene
Inputs: syn-copalyl diphosphate
Outputs: stemar-13-ene
Takes place in: plastid stroma
Enzyme or catalyst: HUMLU_hap_001114F_001.g1.t1
Where:
  syn-copalyl diphosphate = 5alpha,9beta,10alpha-labda-8(20),13-dien-15-yl diphosphate

Participating genes (1): HUMLU_hap_001114F_001.g1.t1

These steps make up the pathway: Oryzalexin S biosynthesis
Plant Reactome R-HLH-1119521; GO: diterpene phytoalexin biosynthetic process (GO:0051502)

Part of: Secondary metabolism